One subsystem of EMBL GEMs Psychroflexus tropicus DSM 15496, a genome-scale metabolic model of Psychroflexus tropicus DSM 15496: 3 reactions and 2 genes.
The model file names no subsystems; reactions are grouped by the subsystem or pathway that their identifiers have in BiGG, VMH, KEGG or MetaCyc, so a group may be only a fragment of its pathway.

1. Glycine C acetyltransferase  irreversible, EC 2.3.1.37
   L-2-Amino-3-oxobutanoate + CoA => Acetyl-CoA + Glycine  (cytosol)
   Genes: WP_019037190.1

2. L-allo-Threonine Aldolase, EC 4.1.2.5
   L-Allo-threonine => Acetaldehyde + Glycine  (cytosol)
   Genes: WP_019038083.1

3. Threonine aldolase, EC 4.1.2.5
   L-Threonine => Acetaldehyde + Glycine  (cytosol)
   Genes: WP_019038083.1

Subsystem: Glycine, serine, alanine, and threonine metabolism